Lipid metabolism > glycerolipid biosynthesis > phosphatidylcholine > phosphatidylcholine:diacylglycerol cholinephosphotransferase (PDCT)
Panicum hallii, MapMan bin assignment (PLAZA 5.0)

Identifier: 5.2.5.7
Parent bin: Lipid metabolism > glycerolipid biosynthesis > phosphatidylcholine

Genes assigned to this bin (1):
- Pahal.4G088000
